Menaquinone biosynthesis in Oncorhynchus kisutch

Class: Quinol/quinone metabolism. Proteins placed by automatic annotation (unreviewed entries).

Member: 4-hydroxybenzoate polyprenyltransferase (EC 2.5.1.39). Genes: UBIAD1 (A0A8C7H6X5)
  menadiol + (2E,6E,10E)-geranylgeranyl diphosphate = menaquinol-4 + diphosphate [RHEA:74083]
  all-trans-decaprenyl diphosphate + 4-hydroxybenzoate = 4-hydroxy-3-(all-trans-decaprenyl)benzoate + diphosphate [RHEA:44564]
